(3S)-linalool biosynthesis

Organism: Zea mays Ki3
Source: MaizeGDB_E2P2_Ki3 E2P2 pathway table (computationally predicted pathway/genome database)

Identifier: PWY-7141
Synonyms: (S)-linalool biosynthesis; S-(+)-linalool biosynthesis
Pathway class: Aroma Compound Biosynthesis; Linalool Biosynthesis
Linked pathways: prenyl diphosphate -> mevalonate pathway I
Expected taxonomic range: Eukaryota
Expected taxonomic range: Eukaryota
References: PMID 15031409, 17440821, 15668008, 21488169, 11848932, 7864636, 20675444

Summary (from the reference record of this pathway):
General Background Linalool (3,7-dimethyl-1,6-octadien-3-ol), also spelt linaloöl) is an acyclic monoterpene alcohol with a pleasant fragrance associated with a diverse array of plants [PMID 7522061]. It is found in lavender, bergamot, jasmine, basil, rosemary, sage, star-anise, cinnamon, clove, nutmeg, coriander, cardamom, ginger, black pepper and mandarin, and is one of the three terpene compounds principally responsible for Muscat aroma. Linalool is a primary compound in floral scent research. Both enantiomeric forms, (3R)-linalool and (3S)-linalool, occur in nature. Linalool is involved as an attractant in plant interactions with pollinators, herbivores and parasitoids. It has also been shown to be induced by artificial wounding and by jasmonic acid [PMID 17440821]. The de novo synthesis of linalool has been demonstrated in floral tissues [PMID 17440821], barks and roots. Junipers, dicots and monocots emit linalool along with other monoterpenoids. Even though fungi typically do not produce monoterpenes, the de novo synthesis of linalool was demonstrate in some fungi, including the wine yeast strain, Saccharomyces cerevisiae M522, in the absence of grape derived precursors [PMID 15668008]. Recently, it has been demonstrated that linalool is a potent precursor for an advanced biofuel. It can be chemically converted to 1-methyl-cyclopent-2-enol and isobutylene. Dehydration of the alcohol gives rise to methylcyclopentadiene dimers which can be converted into a high density fuel [PMID 21488169]. About this Pathway This pathway naturally occurs in the plant Clarkia breweri, which produces a variety of terpenoids, with (3S)-linalool being a predominant one. GPP synthase (GPPS) catalyzes the synthesis of the C10 monoterpene geranyl diphosphate (GPP) from the C5 compounds isopentenyl diphosphate and dimethylallyl diphosphate [PMID 11848932]. A cDNA encoding the small subunit of the enzyme was isolated from Clarkia breweri and shown to have 45% amino acid sequence identity to the Mentha x piperita GPPS small subunit (GPPS.SSU) [PMID 15031409]. When the Clarkia breweri small subunit was coexpressed with the large subunit of GPPS from Mentha x piperita, it demonstrated geranyl diphosphate synthase activity in vitro [PMID 15031409]. The gene encoding the large subunit of the enzyme has not yet been isolated from Clarkia breweri. (3S)-linalool is produced in a single step from geranylpyrophosphate (GPP) by the monomeric enzyme EC 4.2.3.25, S-linalool synthase (LIS) [PMID 7864636]. LIS activity is detected only in floral tissues of the plant. The pathway was engineered in Saccharomyces cerevisiae to promote the production of (3S)-linalool for commercial purposes. The HMG genes were mutated in Saccharomyces cerevisiae to increase flux through the mevalonate pathway, giving rise to a higher yield of the precursor geranyl diphosphate. The Clarkia breweri Lis gene was simultaneously introduced to produce (S)-linalool synthase which led to enhanced synthesis of (3S)-linalool in yeast [PMID 20675444].

Reactions in order:
1. prenyl diphosphate + 3-methylbut-3-en-1-yl diphosphate => geranyl diphosphate + diphosphate (EC 2.5.1.1; GPPSYN-RXN)
   enzyme: dimethylallyltranstransferase, encoded by Zm00029ab111050, Zm00029ab341000
2. geranyl diphosphate + H2O => (3S)-linalool + diphosphate (EC 4.2.3.25; 4.2.3.25-RXN)
   enzyme: S-linalool synthase, encoded by Zm00029ab215830, Zm00029ab215850, Zm00029ab238710, Zm00029ab238730

Genes (6): Zm00029ab111050, Zm00029ab341000, Zm00029ab215830, Zm00029ab215850, Zm00029ab238710, Zm00029ab238730
